CTP biosynthesis via de novo pathway in Candidatus Kryptobacter tengchongensis

Class: Pyrimidine metabolism. Proteins placed by automatic annotation (unreviewed entries).

Sub-pathway: CTP from UDP
Step 2 of 2: CTP synthase (glutamine hydrolyzing) (EC 6.3.4.2). Genes: pyrG (JGI24_00802, A0A656CWM4)
  UTP + L-glutamine + ATP + H2O = CTP + L-glutamate + ADP + phosphate + 2 H(+) [RHEA:26426]
  UTP + NH4(+) + ATP = CTP + ADP + phosphate + 2 H(+) [RHEA:16597]
  L-glutamine + H2O = L-glutamate + NH4(+) [RHEA:15889]
